Organism: Volvox carteri
Source: VcarteriCyc enzyme list, placed on PMN pathways by enzyme name (computationally predicted pathway/genome database)

Steps:
1. 2 superoxide + 2 H+ => hydrogen peroxide + dioxygen (EC 1.15.1.1; location: periplasm (sensu Gram-negative Bacteria), cytosol)
   enzyme: superoxide dismutase, encoded by Vocar.0036s0043, Vocar.0057s0039, Vocar.0057s0040, Vocar.0057s0041, Vocar.0021s0036, Vocar.0001s1481, Vocar.0037s0151
2. 2 hydrogen peroxide => 2 H2O + dioxygen (EC 1.11.1.6, 1.11.1.21; location: periplasm (sensu Gram-negative Bacteria), cytosol)
   enzyme: catalase, encoded by Vocar.0007s0281, Vocar.0011s0197
3. hydrogen peroxide + Fe2+ => hydroxyl radical + OH- + Fe3+ (spontaneous)
   follows step 1
4. 2 glutathione + hydrogen peroxide => glutathione disulfide + 2 H2O (EC 1.11.1.9)
   enzyme: glutathione peroxidase, encoded by Vocar.0001s1274, Vocar.0020s0111
   follows step 1

Genes (11): Vocar.0036s0043, Vocar.0057s0039, Vocar.0057s0040, Vocar.0057s0041, Vocar.0021s0036, Vocar.0001s1481, Vocar.0037s0151, Vocar.0007s0281, Vocar.0011s0197, Vocar.0001s1274, Vocar.0020s0111

Pathway name: reactive oxygen species degradation

Identifier: DETOX1-PWY-1
Synonyms: removal of superoxide radicals
Pathway class: Reactive Oxygen Species Degradation
Sub-pathways: superoxide radicals degradation
Evidence in the reference record: computational
